Organism: Chlamydomonas reinhardtii
Source: MapMan bin assignment (PLAZA 5.0)

Ceramidase activities (1):
CHLRE_05g236500v5

Sphingosine-1-phosphate lyase (1):
CHLRE_03g155051v5

MapMan bin: Lipid metabolism > lipid degradation > sphingolipid degradation
Identifier: 5.7.5
Parent bin: Lipid metabolism > lipid degradation
Child terms with annotated genes: Lipid metabolism > lipid degradation > sphingolipid degradation > ceramidase activities (1); Lipid metabolism > lipid degradation > sphingolipid degradation > sphingosine-1-phosphate lyase (1)
